A KEGG organism pathway
Organism: Crassostrea virginica (eastern oyster) (Eukaryotes > Animals > other Protostomes > Mollusks)
The steps and any description are KEGG's general ones. This genome's genes are matched to them by orthology.

Genes:
111104097: perlucin-like protein [K06563]
111101181: perlucin-like protein
111104655: perlucin-like protein
111105969: perlucin-like protein
111111961: CD209 antigen-like protein A
111111962: CD209 antigen-like protein A
111112066: perlucin-like protein
111112069: perlucin-like protein
111113757: CD209 antigen-like protein A
111113795: CD209 antigen-like protein A
111114480: CD209 antigen-like protein A
111116129: CD209 antigen-like protein A
111116242: perlucin-like protein
111117704: C-type lectin domain family 4 member F-like
111119895: perlucin-like protein

Name of this pathway: Virion - Human immunodeficiency virus - Crassostrea virginica (eastern oyster)
KEGG pathway cvn03260
Class: Genetic Information Processing > Information processing in viruses
